# Cell cycle organisation > mitosis and meiosis > metaphase to anaphase transition > Anaphase-Promoting Complex/Cyclosome (APC/C)-dependent ubiquitination > APC/C E3 ubiquitin protein ligase complex > arc lamp subcomplex > component APC7

Organism: Pisum sativum
Source: MapMan bin assignment (PLAZA 5.0)

Genes assigned to this bin (1):
- Psat1g187960

Identifier: 13.3.3.1.1.2.3
Parent bin: Cell cycle organisation > mitosis and meiosis > metaphase to anaphase transition > Anaphase-Promoting Complex/Cyclosome (APC/C)-dependent ubiquitination > APC/C E3 ubiquitin protein ligase complex > arc lamp subcomplex
